Na+-translocating Fd:NADH oxidoreductase in Colwellia psychrerythraea 34H BAA-681

Genome GCF_000012325.1 (Gammaproteobacteria); 6 of 6 orthologous groups present.

- RnfA, Na+-translocating ferredoxin:NAD+ oxidoreductase RNF, RnfA subunit (COG4657; EC 7.2.1.2): CPS_RS09795 (WP_011043018.1, 193 aa)
  2 reduced [2Fe-2S]-[ferredoxin] + Na(+)(in) + NAD(+) + H(+) = 2 oxidized [2Fe-2S]-[ferredoxin] + Na(+)(out) + NADH
- RnfB, Na+-translocating ferredoxin:NAD+ oxidoreductase RNF, RnfB subunit (COG2878; EC 7.2.1.2): CPS_RS09790 (WP_011043017.1, 189 aa)
  2 reduced [2Fe-2S]-[ferredoxin] + Na(+)(in) + NAD(+) + H(+) = 2 oxidized [2Fe-2S]-[ferredoxin] + Na(+)(out) + NADH
- RnfC, Na+-translocating ferredoxin:NAD+ oxidoreductase  RNF, RnfC subunit (COG4656; EC 7.2.1.2): CPS_RS09785 (WP_011043016.1, 788 aa)
  2 reduced [2Fe-2S]-[ferredoxin] + Na(+)(in) + NAD(+) + H(+) = 2 oxidized [2Fe-2S]-[ferredoxin] + Na(+)(out) + NADH
- RnfD, Na+-translocating ferredoxin:NAD+ oxidoreductase  RNF, RnfD subunit (COG4658; EC 7.2.1.2): CPS_RS09780 (WP_011043015.1, 353 aa)
  2 reduced [2Fe-2S]-[ferredoxin] + Na(+)(in) + NAD(+) + H(+) = 2 oxidized [2Fe-2S]-[ferredoxin] + Na(+)(out) + NADH
- RnfE, Na+-translocating ferredoxin:NAD+ oxidoreductase  RNF, RnfE subunit (COG4660; EC 7.2.1.2): CPS_RS09770 (WP_011043013.1, 263 aa)
  2 reduced [2Fe-2S]-[ferredoxin] + Na(+)(in) + NAD(+) + H(+) = 2 oxidized [2Fe-2S]-[ferredoxin] + Na(+)(out) + NADH
- RnfG, Na+-translocating ferredoxin:NAD+ oxidoreductase RNF, RnfG subunit (COG4659; EC 7.2.1.2): CPS_RS09775 (WP_049758017.1, 222 aa)
  2 reduced [2Fe-2S]-[ferredoxin] + Na(+)(in) + NAD(+) + H(+) = 2 oxidized [2Fe-2S]-[ferredoxin] + Na(+)(out) + NADH
